DTDP-L-rhamnose biosynthesis in Bradyrhizobium sacchari

Class: Carbohydrate biosynthesis. Proteins placed by automatic annotation (unreviewed entries).

Member: dTDP-4-dehydrorhamnose 3,5-epimerase (EC 5.1.3.13). Genes: FBZ95_106171 (A0A560JNA3)
  dTDP-4-dehydro-6-deoxy-alpha-D-glucose = dTDP-4-dehydro-beta-L-rhamnose [RHEA:16969]
